Vitamin B6 metabolism - Acinetobacter portensis
KEGG pathway apot00750
Organism: Acinetobacter portensis (Prokaryotes > Bacteria > other Gammaproteobacteria > Acinetobacter)
Derived from the reference map by orthology, which does not show that the pathway is active here.
Class: Metabolism > Metabolism of cofactors and vitamins

Pyridoxal phosphate biosynthesis, erythrose-4P => pyridoxal-P (module M00124, partly present)
1. D-Erythrose 4-phosphate <=> 4-Phospho-D-erythronate. Reaction R01825. No gene is listed for this step.
2. 4-Phospho-D-erythronate <=> 2-Oxo-3-hydroxy-4-phosphobutanoate. 4-Phospho-D-erythronate + NAD+ <=> 2-Oxo-3-hydroxy-4-phosphobutanoate + NADH + H+ (R04210, EC 1.1.1.290). Catalysed by erythronate-4-phosphate dehydrogenase: MZO21_04435.
3. 2-Oxo-3-hydroxy-4-phosphobutanoate <=> O-Phospho-4-hydroxy-L-threonine. O-Phospho-4-hydroxy-L-threonine + 2-Oxoglutarate <=> 2-Oxo-3-hydroxy-4-phosphobutanoate + L-Glutamate (R05085, EC 2.6.1.52). Catalysed by phosphoserine aminotransferase: serC (MZO21_08515).
4. O-Phospho-4-hydroxy-L-threonine => 2-Amino-3-oxo-4-phosphonooxybutyrate. O-Phospho-4-hydroxy-L-threonine + NAD+ <=> 2-Amino-3-oxo-4-phosphonooxybutyrate + NADH + H+ (R05681, EC 1.1.1.262). Catalysed by 4-hydroxythreonine-4-phosphate dehydrogenase: pdxA (MZO21_09955).
5. 2-Amino-3-oxo-4-phosphonooxybutyrate => 3-Amino-2-oxopropyl phosphate. 2-Amino-3-oxo-4-phosphonooxybutyrate <=> 3-Amino-2-oxopropyl phosphate + CO2 (R07406, EC 1.1.1.262). Catalysed by 4-hydroxythreonine-4-phosphate dehydrogenase: pdxA.
6. 3-Amino-2-oxopropyl phosphate => Pyridoxine phosphate. 3-Amino-2-oxopropyl phosphate + 1-Deoxy-D-xylulose 5-phosphate <=> Pyridoxine phosphate + Orthophosphate + 2 H2O (R05838, EC 2.6.99.2). Catalysed by pyridoxine 5-phosphate synthase: pdxJ (MZO21_08125).
7. Pyridoxine phosphate => Pyridoxal phosphate. Pyridoxine phosphate + Oxygen <=> Hydrogen peroxide + Pyridoxal phosphate (R00278, EC 1.4.3.5). Catalysed by pyridoxamine 5'-phosphate oxidase: pdxH (MZO21_00670).

Further reactions
  O-Phospho-4-hydroxy-L-threonine => 4-Hydroxy-L-threonine. O-Phospho-4-hydroxy-L-threonine + H2O <=> 4-Hydroxy-L-threonine + Orthophosphate (R05086, EC 4.2.3.1). Catalysed by threonine synthase: thrC (MZO21_11635).
  Pyridoxine <=> Pyridoxal. Pyridoxine + Oxygen <=> Pyridoxal + Hydrogen peroxide (R01711, EC 1.4.3.5). Catalysed by pyridoxamine 5'-phosphate oxidase: pdxH.
  Pyridoxamine phosphate => Pyridoxal phosphate. Pyridoxamine phosphate + H2O + Oxygen <=> Pyridoxal phosphate + Ammonia + Hydrogen peroxide (R00277, EC 1.4.3.5). Catalysed by pyridoxamine 5'-phosphate oxidase: pdxH.
  Pyridoxamine <=> Pyridoxal. Pyridoxamine + H2O + Oxygen <=> Pyridoxal + Ammonia + Hydrogen peroxide (R01710, EC 1.4.3.5). Catalysed by pyridoxamine 5'-phosphate oxidase: pdxH.
